Organism: Gemmobacter aquarius HYN0069, genome GCF_003060865.1 (Alphaproteobacteria); 4 of 4 orthologous groups of one pathway present.

- ProB, Glutamate 5-kinase (COG0263; EC 2.7.2.11): HYN69_RS06400 (WP_108435010.1, 374 aa)
  L-glutamate + ATP = L-glutamyl 5-phosphate + ADP
- ProA, Gamma-glutamyl phosphate reductase (COG0014; EC 1.2.1.41): HYN69_RS06405 (WP_108435011.1, 419 aa)
  L-glutamate 5-semialdehyde + phosphate + NADP(+) = L-glutamyl 5-phosphate + NADPH + H(+)
- ProC, Pyrroline-5-carboxylate reductase (COG0345; EC 1.5.1.2): HYN69_RS10115 (WP_159082422.1, 251 aa), HYN69_RS15795 (WP_108436585.1, 269 aa)
  (1) L-proline + NAD(+) = (S)-1-pyrroline-5-carboxylate + NADH + 2 H(+). (2) L-proline + NADP(+) = (S)-1-pyrroline-5-carboxylate + NADPH + 2 H(+)
- OCDMu, Ornithine cyclodeaminase (COG2423; EC 4.3.1.12): HYN69_RS00870 (WP_108434074.1, 319 aa), HYN69_RS01475 (WP_108434180.1, 305 aa)
  L-ornithine = L-proline + NH4(+)

Pathway or system: Proline biosynthesis.
